Pathway: Ether lipid metabolism - Pseudonaja textilis (eastern brown snake)
KEGG pathway ptex00565
Organism: Pseudonaja textilis (eastern brown snake) (Eukaryotes > Animals > Reptiles > Squamata)
Genes are placed on KEGG's reference pathway by orthology. The organism may not use every step.
Class: Metabolism > Lipid metabolism

Sulfoglycolipids biosynthesis, ceramide/1-alkyl-2-acylglycerol => sulfatide/seminolipid (module M00067, complete in this genome):
(1) N-Acylsphingosine => Galactosylceramide. UDP-alpha-D-galactose + N-Acylsphingosine <=> UDP + Galactosylceramide (R01500, EC 2.4.1.47). Catalysed by ceramide galactosyltransferase: UGT8 (113434591).
(2) Galactosylceramide => Sulfatide. 3'-Phosphoadenylyl sulfate + Galactosylceramide <=> Adenosine 3',5'-bisphosphate + Sulfatide (R04017, EC 2.8.2.11). Catalysed by galactosylceramide sulfotransferase: GAL3ST1 (113450891).
(3) New starting compound: 1-Alkyl-2-acylglycerol => Galactosyl-1-alkyl-2-acylglycerol. 1-Alkyl-2-acylglycerol + UDP-alpha-D-galactose <=> Galactosyl-1-alkyl-2-acylglycerol + UDP (R10804, EC 2.4.1.47). Catalysed by ceramide galactosyltransferase: UGT8.
(4) Galactosyl-1-alkyl-2-acylglycerol => Seminolipid. 3'-Phosphoadenylyl sulfate + Galactosyl-1-alkyl-2-acylglycerol <=> Adenosine 3',5'-bisphosphate + Seminolipid (R10805, EC 2.8.2.11). Catalysed by galactosylceramide sulfotransferase: GAL3ST1.

Further reactions:
1-(1-Alkenyl)-sn-glycero-3-phosphocholine => sn-Glycero-3-phosphocholine. 1-(1-Alkenyl)-sn-glycero-3-phosphocholine + H2O <=> Aldehyde + sn-Glycero-3-phosphocholine (R02745, EC 3.3.2.2). Catalysed by alkenylglycerophosphocholine hydrolase: TMEM86A (113440259), TMEM86B (113443628).
sn-Glycero-3-phosphoethanolamine => 1-(1-Alkenyl)-sn-glycero-3-phosphoethanolamine. 1-(1-Alkenyl)-sn-glycero-3-phosphoethanolamine + H2O <=> Aldehyde + sn-Glycero-3-phosphoethanolamine (R03415, EC 3.3.2.2). Catalysed by alkenylglycerophosphocholine hydrolase: TMEM86A, TMEM86B.
1-(1-Alkenyl)-sn-glycero-3-phosphoethanolamine => O-1-Alk-1-enyl-2-acyl-sn-glycero-3-phosphoethanolamine. Acyl-CoA + 1-(1-Alkenyl)-sn-glycero-3-phosphoethanolamine <=> CoA + O-1-Alk-1-enyl-2-acyl-sn-glycero-3-phosphoethanolamine (R04413, EC 2.3.1.121). Catalysed by lysophospholipid acyltransferase: LPCAT4 (113451187).
O-1-Alk-1-enyl-2-acyl-sn-glycero-3-phosphoethanolamine => 1-(1-Alkenyl)-sn-glycero-3-phosphoethanolamine. O-1-Alk-1-enyl-2-acyl-sn-glycero-3-phosphoethanolamine + H2O <=> 1-(1-Alkenyl)-sn-glycero-3-phosphoethanolamine + Carboxylate (R07379, EC 3.1.1.4). Catalysed by secretory phospholipase A2: PLA2G12A (113434790), PLA2G10 (113438879), 113441651, 113441652, PLA2G12B (113444651), 113446192, 113449729, 113449730, 113449733, PLA2G3 (113450868), PLA2G1B (113454258); phospholipase B1, membrane-associated: PLB1 (113433195); cytosolic phospholipase A2: PLA2G4A (113438047), 113438524, 113438533, 113438543, 113438555, 113438568, 113438574, 113438593, 113439154, PLA2G4F (113442223), 113442234, PLA2G4C (113451488); HRAS-like suppressor 3: 113436500, 113446599, 113454623.
1-(1-Alkenyl)-sn-glycero-3-phosphoethanolamine => 1-(1-Alkenyl)-sn-glycerol. 1-(1-Alkenyl)-sn-glycero-3-phosphoethanolamine + H2O <=> 1-(1-Alkenyl)-sn-glycerol + Ethanolamine phosphate (R07380, EC 3.1.4.-). Catalysed by ectonucleotide pyrophosphatase/phosphodiesterase family member 6: ENPP6 (113435685).
1-(1-Alkenyl)-sn-glycero-3-phosphoethanolamine => 1-(1-Alkenyl)-sn-glycero-3-phosphate. 1-(1-Alkenyl)-sn-glycero-3-phosphoethanolamine + H2O <=> 1-(1-Alkenyl)-sn-glycero-3-phosphate + Ethanolamine (R07388, EC 3.1.4.39). Catalysed by ectonucleotide pyrophosphatase/phosphodiesterase family member 2: ENPP2 (113438279); lysophospholipase D: GDPD1 (113442586), GDPD3 (113443516).
O-1-Alk-1-enyl-2-acyl-sn-glycero-3-phosphoethanolamine <=> 1-Alkenyl-2-acylglycerol. O-1-Alk-1-enyl-2-acyl-sn-glycero-3-phosphoethanolamine + CMP <=> 1-Alkenyl-2-acylglycerol + CDP-ethanolamine (R07384, EC 2.7.8.1). Catalysed by ethanolaminephosphotransferase: SELENOI (113441628); choline/ethanolamine phosphotransferase: CEPT1 (113434510).
O-1-Alk-1-enyl-2-acyl-sn-glycero-3-phosphoethanolamine => 2-Acyl-1-(1-alkenyl)-sn-glycero-3-phosphate. O-1-Alk-1-enyl-2-acyl-sn-glycero-3-phosphoethanolamine + H2O <=> 2-Acyl-1-(1-alkenyl)-sn-glycero-3-phosphate + Ethanolamine (R07385, EC 3.1.4.4). Catalysed by phospholipase D1/2: PLD1 (113439766); phospholipase D3/4: 113446626, PLD3 (113450327).
1-Alkyl-2-acetyl-sn-glycerol => 2-Acetyl-1-alkyl-sn-glycero-3-phosphocholine. CDP-choline + 1-Alkyl-2-acetyl-sn-glycerol <=> CMP + 2-Acetyl-1-alkyl-sn-glycero-3-phosphocholine (R04321, EC 2.7.8.2). Catalysed by diacylglycerol cholinephosphotransferase: CHPT1 (113454424); choline/ethanolamine phosphotransferase: CEPT1.
2-Acetyl-1-alkyl-sn-glycero-3-phosphocholine => 1-Organyl-2-lyso-sn-glycero-3-phosphocholine. 2-Acetyl-1-alkyl-sn-glycero-3-phosphocholine + H2O <=> 1-Organyl-2-lyso-sn-glycero-3-phosphocholine + Acetate (R04452, EC 3.1.1.47). Catalysed by platelet-activating factor acetylhydrolase: PAFAH2 (113437526), PLA2G7 (113440977); platelet-activating factor acetylhydrolase IB subunit alpha: PAFAH1B1 (113442498); platelet-activating factor acetylhydrolase IB subunit beta/gamma: PAFAH1B2 (113441896), PAFAH1B3 (113446046).
1-Organyl-2-lyso-sn-glycero-3-phosphocholine => 2-Acetyl-1-alkyl-sn-glycero-3-phosphocholine. Acetyl-CoA + 1-Organyl-2-lyso-sn-glycero-3-phosphocholine <=> CoA + 2-Acetyl-1-alkyl-sn-glycero-3-phosphocholine (R03437, EC 2.3.1.67). Catalysed by lysophosphatidylcholine acyltransferase / lyso-PAF acetyltransferase: LPCAT1 (113436550), LPCAT2 (113445053); lysophospholipid acyltransferase: LPCAT4.
1-Organyl-2-lyso-sn-glycero-3-phosphocholine => 1-Radyl-2-acyl-sn-glycero-3-phosphocholine. Acyl-CoA + 1-Organyl-2-lyso-sn-glycero-3-phosphocholine <=> CoA + 1-Radyl-2-acyl-sn-glycero-3-phosphocholine (R03438, EC 2.3.1.23). Catalysed by lysophosphatidylcholine acyltransferase / lyso-PAF acetyltransferase: LPCAT1, LPCAT2.
1-Radyl-2-acyl-sn-glycero-3-phosphocholine => 1-Organyl-2-lyso-sn-glycero-3-phosphocholine. 1-Radyl-2-acyl-sn-glycero-3-phosphocholine + H2O <=> 1-Organyl-2-lyso-sn-glycero-3-phosphocholine + Carboxylate (R07387, EC 3.1.1.4). Catalysed by secretory phospholipase A2: PLA2G12A, PLA2G10, 113441651, 113441652, PLA2G12B, 113446192, 113449729, 113449730, 113449733, PLA2G3, PLA2G1B; phospholipase B1, membrane-associated: PLB1; cytosolic phospholipase A2: PLA2G4A, 113438524, 113438533, 113438543, 113438555, 113438568, 113438574, 113438593, 113439154, PLA2G4F, 113442234, PLA2G4C; HRAS-like suppressor 3: 113436500, 113446599, 113454623.
2-Acyl-1-alkyl-sn-glycero-3-phosphate => 1-Alkyl-2-acylglycerol. 2-Acyl-1-alkyl-sn-glycero-3-phosphate + H2O <=> 1-Alkyl-2-acylglycerol + Orthophosphate (R04162, EC 3.1.3.4). Catalysed by phospholipid phosphatase: PLPP2 (113435346), PLPP3 (113440645), 113443286, PLPP1 (113446854).
1-Alkyl-2-acylglycerol => 1-Alkyl-2-acylglycerophosphoethanolamine. CDP-ethanolamine + 1-Alkyl-2-acylglycerol <=> CMP + 1-Alkyl-2-acylglycerophosphoethanolamine (R06364, EC 2.7.8.1). Catalysed by ethanolaminephosphotransferase: SELENOI; choline/ethanolamine phosphotransferase: CEPT1.
1-Alkyl-2-acylglycerophosphoethanolamine => O-1-Alk-1-enyl-2-acyl-sn-glycero-3-phosphoethanolamine. 1-Alkyl-2-acylglycerophosphoethanolamine + 2 Ferrocytochrome b5 + Oxygen + 2 H+ <=> O-1-Alk-1-enyl-2-acyl-sn-glycero-3-phosphoethanolamine + 2 Ferricytochrome b5 + 2 H2O (R04571, EC 1.14.19.77). Catalysed by plasmanylethanolamine desaturase: PEDS1 (113434540).
1-Alkyl-2-acylglycerol => 1-Radyl-2-acyl-sn-glycero-3-phosphocholine. 1-Alkyl-2-acylglycerol + CDP-choline <=> 1-Radyl-2-acyl-sn-glycero-3-phosphocholine + CMP (R07389, EC 2.7.8.2). Catalysed by diacylglycerol cholinephosphotransferase: CHPT1; choline/ethanolamine phosphotransferase: CEPT1.
Acylglycerone phosphate => O-Alkylglycerone phosphate. Acylglycerone phosphate + Long-chain alcohol <=> O-Alkylglycerone phosphate + Long-chain acid anion (R04311, EC 2.5.1.26). Catalysed by alkyldihydroxyacetonephosphate synthase: AGPS (113434048).

Modules complete in this genome:
Sulfoglycolipids biosynthesis, ceramide/1-alkyl-2-acylglycerol => sulfatide/seminolipid (M00067)
